# Pantothenate and CoA biosynthesis - Alistipes shahii
KEGG pathway ash00770
Organism: Alistipes shahii (Prokaryotes > Bacteria > Bacteroidota > Alistipes)
Projected from a reference pathway through KEGG orthologs, so not all of it need apply to this organism.
Class: Metabolism > Metabolism of cofactors and vitamins

[Pantothenate biosynthesis, valine/L-aspartate => pantothenate (module M00119, partly present)]
Step 1: L-Valine <=> 3-Methyl-2-oxobutanoic acid. Reaction R01214. No gene is listed for this step.
Step 2: 3-Methyl-2-oxobutanoic acid => 2-Dehydropantoate. 5,10-Methylenetetrahydrofolate + 3-Methyl-2-oxobutanoic acid + H2O <=> Tetrahydrofolate + 2-Dehydropantoate (R01226, EC 2.1.2.11). Catalysed by 3-methyl-2-oxobutanoate hydroxymethyltransferase: AL1_11580.
Step 3: 2-Dehydropantoate <=> (R)-Pantoate. Reaction R02472. No gene is listed for this step.
Step 4: New starting compound: L-Aspartate => beta-Alanine. L-Aspartate <=> beta-Alanine + CO2 (R00489, EC 4.1.1.11). Catalysed by aspartate 1-decarboxylase: AL1_29500.
Step 5: (R)-Pantoate + beta-Alanine => Pantothenate. ATP + (R)-Pantoate + beta-Alanine <=> AMP + Diphosphate + Pantothenate (R02473, EC 6.3.2.1). Catalysed by pantoate--beta-alanine ligase: AL1_29490.

[Further reactions]
  Pantetheine 4'-phosphate <=> Dephospho-CoA. ATP + Pantetheine 4'-phosphate <=> Diphosphate + Dephospho-CoA (R03035, EC 2.7.7.3). Catalysed by pantetheine-phosphate adenylyltransferase: AL1_25060.
  Dephospho-CoA => CoA. ATP + Dephospho-CoA <=> ADP + CoA (R00130, EC 2.7.1.24). Catalysed by dephospho-CoA kinase: AL1_02340.
  3-Aminopropanal => beta-Alanine. 3-Aminopropanal + NAD+ + H2O <=> beta-Alanine + NADH + H+ (R00904, EC 1.2.1.3). Catalysed by aldehyde dehydrogenase (NAD+): AL1_16690.
  CoA + Apo-[acyl-carrier protein] => Acyl-carrier protein + Adenosine 3',5'-bisphosphate. CoA + Apo-[acyl-carrier protein] <=> Adenosine 3',5'-bisphosphate + Acyl-carrier protein (R01625, EC 2.7.8.-). Catalysed by 4'-phosphopantetheinyl transferase: AL1_17190.
  Pyruvate => (S)-2-Acetolactate. (S)-2-Acetolactate + CO2 <=> 2 Pyruvate (R00226, EC 2.2.1.6). Catalysed by acetolactate synthase I/II/III large subunit: AL1_08310; acetolactate synthase I/III small subunit: AL1_08300.
  (R)-2,3-Dihydroxy-3-methylbutanoate => 3-Methyl-2-oxobutanoic acid. (R)-2,3-Dihydroxy-3-methylbutanoate <=> 3-Methyl-2-oxobutanoic acid + H2O (R04441, EC 4.2.1.9). Catalysed by dihydroxy-acid dehydratase: AL1_08320.
